Pathway: Fatty acid degradation - Achromobacter denitrificans
KEGG pathway adt00071
Organism: Achromobacter denitrificans (Prokaryotes > Bacteria > Betaproteobacteria > Achromobacter)
The steps and any description are KEGG's general ones. This genome's genes are matched to them by orthology.
Class: Metabolism > Lipid metabolism

## beta-Oxidation (module M00087, complete in this genome)
1) Palmitoyl-CoA => trans-Hexadec-2-enoyl-CoA. Palmitoyl-CoA + FAD <=> trans-Hexadec-2-enoyl-CoA + FADH2 (R01279, EC 1.3.8.7, 1.3.8.8, 1.3.99.-). Catalysed by acyl-CoA dehydrogenase: APT56_12170, APT56_14855, APT56_21345; long-chain-acyl-CoA dehydrogenase: APT56_07450; acyl-CoA dehydrogenase: APT56_20005.
2) trans-Hexadec-2-enoyl-CoA <=> (S)-3-Hydroxyhexadecanoyl-CoA. (S)-3-Hydroxyhexadecanoyl-CoA <=> trans-Hexadec-2-enoyl-CoA + H2O (R04738, EC 4.2.1.17). Catalysed by enoyl-CoA hydratase: APT56_02135; 3-hydroxyacyl-CoA dehydrogenase / enoyl-CoA hydratase / 3-hydroxybutyryl-CoA epimerase: APT56_20015.
3) (S)-3-Hydroxyhexadecanoyl-CoA <=> 3-Oxopalmitoyl-CoA. (S)-3-Hydroxyhexadecanoyl-CoA + NAD+ <=> 3-Oxopalmitoyl-CoA + NADH + H+ (R04737, EC 1.1.1.35). Catalysed by 3-hydroxyacyl-CoA dehydrogenase / enoyl-CoA hydratase / 3-hydroxybutyryl-CoA epimerase: APT56_20015; 3-hydroxyacyl-CoA dehydrogenase: APT56_16315, APT56_20025.
4) 3-Oxopalmitoyl-CoA <=> Tetradecanoyl-CoA + Acetyl-CoA. Tetradecanoyl-CoA + Acetyl-CoA <=> CoA + 3-Oxopalmitoyl-CoA (R03991, EC 2.3.1.16). Catalysed by acetyl-CoA acyltransferase: APT56_16320, APT56_17610, APT56_20030, APT56_26300.
5) Tetradecanoyl-CoA => trans-Tetradec-2-enoyl-CoA. Tetradecanoyl-CoA + FAD <=> trans-Tetradec-2-enoyl-CoA + FADH2 (R03990, EC 1.3.8.7, 1.3.8.8, 1.3.99.-). Catalysed by acyl-CoA dehydrogenase: APT56_12170, APT56_14855, APT56_21345; long-chain-acyl-CoA dehydrogenase: APT56_07450; acyl-CoA dehydrogenase: APT56_20005.
6) trans-Tetradec-2-enoyl-CoA <=> (S)-3-Hydroxytetradecanoyl-CoA. (S)-3-Hydroxytetradecanoyl-CoA <=> trans-Tetradec-2-enoyl-CoA + H2O (R04740, EC 4.2.1.17). Catalysed by enoyl-CoA hydratase: APT56_02135; 3-hydroxyacyl-CoA dehydrogenase / enoyl-CoA hydratase / 3-hydroxybutyryl-CoA epimerase: APT56_20015.
7) (S)-3-Hydroxytetradecanoyl-CoA <=> 3-Oxotetradecanoyl-CoA. (S)-3-Hydroxytetradecanoyl-CoA + NAD+ <=> 3-Oxotetradecanoyl-CoA + NADH (R04739, EC 1.1.1.35). Catalysed by 3-hydroxyacyl-CoA dehydrogenase / enoyl-CoA hydratase / 3-hydroxybutyryl-CoA epimerase: APT56_20015; 3-hydroxyacyl-CoA dehydrogenase: APT56_16315, APT56_20025.
8) 3-Oxotetradecanoyl-CoA <=> Lauroyl-CoA + Acetyl-CoA. Lauroyl-CoA + Acetyl-CoA <=> CoA + 3-Oxotetradecanoyl-CoA (R03858, EC 2.3.1.16). Catalysed by acetyl-CoA acyltransferase: APT56_16320, APT56_17610, APT56_20030, APT56_26300.
9) Lauroyl-CoA => 2-trans-Dodecenoyl-CoA. Lauroyl-CoA + FAD <=> 2-trans-Dodecenoyl-CoA + FADH2 (R03857, EC 1.3.8.7, 1.3.8.8, 1.3.99.-). Catalysed by acyl-CoA dehydrogenase: APT56_12170, APT56_14855, APT56_21345; long-chain-acyl-CoA dehydrogenase: APT56_07450; acyl-CoA dehydrogenase: APT56_20005.
10) 2-trans-Dodecenoyl-CoA <=> (S)-3-Hydroxydodecanoyl-CoA. (S)-3-Hydroxydodecanoyl-CoA <=> 2-trans-Dodecenoyl-CoA + H2O (R04170, EC 4.2.1.17). Catalysed by enoyl-CoA hydratase: APT56_02135; 3-hydroxyacyl-CoA dehydrogenase / enoyl-CoA hydratase / 3-hydroxybutyryl-CoA epimerase: APT56_20015.
11) (S)-3-Hydroxydodecanoyl-CoA <=> 3-Oxododecanoyl-CoA. (S)-3-Hydroxydodecanoyl-CoA + NAD+ <=> 3-Oxododecanoyl-CoA + NADH + H+ (R04741, EC 1.1.1.35). Catalysed by 3-hydroxyacyl-CoA dehydrogenase / enoyl-CoA hydratase / 3-hydroxybutyryl-CoA epimerase: APT56_20015; 3-hydroxyacyl-CoA dehydrogenase: APT56_16315, APT56_20025.
12) 3-Oxododecanoyl-CoA <=> Decanoyl-CoA + Acetyl-CoA. Decanoyl-CoA + Acetyl-CoA <=> CoA + 3-Oxododecanoyl-CoA (R04742, EC 2.3.1.16). Catalysed by acetyl-CoA acyltransferase: APT56_16320, APT56_17610, APT56_20030, APT56_26300.
13) Decanoyl-CoA => trans-Dec-2-enoyl-CoA. Decanoyl-CoA + FAD <=> trans-Dec-2-enoyl-CoA + FADH2 (R04754, EC 1.3.8.7, 1.3.8.8, 1.3.99.-). Catalysed by acyl-CoA dehydrogenase: APT56_12170, APT56_14855, APT56_21345; long-chain-acyl-CoA dehydrogenase: APT56_07450; acyl-CoA dehydrogenase: APT56_20005.
14) trans-Dec-2-enoyl-CoA <=> (S)-Hydroxydecanoyl-CoA. (S)-Hydroxydecanoyl-CoA <=> trans-Dec-2-enoyl-CoA + H2O (R04744, EC 4.2.1.17). Catalysed by enoyl-CoA hydratase: APT56_02135; 3-hydroxyacyl-CoA dehydrogenase / enoyl-CoA hydratase / 3-hydroxybutyryl-CoA epimerase: APT56_20015.
15) (S)-Hydroxydecanoyl-CoA <=> 3-Oxodecanoyl-CoA. (S)-Hydroxydecanoyl-CoA + NAD+ <=> 3-Oxodecanoyl-CoA + NADH + H+ (R04743, EC 1.1.1.35). Catalysed by 3-hydroxyacyl-CoA dehydrogenase: APT56_16315, APT56_20025.
16) 3-Oxodecanoyl-CoA <=> Octanoyl-CoA + Acetyl-CoA. Octanoyl-CoA + Acetyl-CoA <=> CoA + 3-Oxodecanoyl-CoA (R03778, EC 2.3.1.16). Catalysed by acetyl-CoA acyltransferase: APT56_16320, APT56_17610, APT56_20030, APT56_26300.
17) Octanoyl-CoA => trans-Oct-2-enoyl-CoA. Octanoyl-CoA + FAD <=> trans-Oct-2-enoyl-CoA + FADH2 (R03777, EC 1.3.8.7, 1.3.8.8, 1.3.99.-). Catalysed by acyl-CoA dehydrogenase: APT56_12170, APT56_14855, APT56_21345; long-chain-acyl-CoA dehydrogenase: APT56_07450; acyl-CoA dehydrogenase: APT56_20005.
18) trans-Oct-2-enoyl-CoA <=> (S)-3-Hydroxyoctanoyl-CoA. (S)-3-Hydroxyoctanoyl-CoA <=> trans-Oct-2-enoyl-CoA + H2O (R04746, EC 4.2.1.17). Catalysed by enoyl-CoA hydratase: APT56_02135; 3-hydroxyacyl-CoA dehydrogenase / enoyl-CoA hydratase / 3-hydroxybutyryl-CoA epimerase: APT56_20015.
19) (S)-3-Hydroxyoctanoyl-CoA <=> 3-Oxooctanoyl-CoA. (S)-3-Hydroxyoctanoyl-CoA + NAD+ <=> 3-Oxooctanoyl-CoA + NADH + H+ (R04745, EC 1.1.1.35). Catalysed by 3-hydroxyacyl-CoA dehydrogenase / enoyl-CoA hydratase / 3-hydroxybutyryl-CoA epimerase: APT56_20015; 3-hydroxyacyl-CoA dehydrogenase: APT56_16315, APT56_20025.
20) 3-Oxooctanoyl-CoA <=> Hexanoyl-CoA + Acetyl-CoA. Hexanoyl-CoA + Acetyl-CoA <=> CoA + 3-Oxooctanoyl-CoA (R04747, EC 2.3.1.16). Catalysed by acetyl-CoA acyltransferase: APT56_16320, APT56_17610, APT56_20030, APT56_26300.
21) Hexanoyl-CoA => trans-Hex-2-enoyl-CoA. Hexanoyl-CoA + FAD <=> trans-Hex-2-enoyl-CoA + FADH2 (R04751, EC 1.3.8.1, 1.3.8.7, 1.3.8.8, 1.3.99.-). Catalysed by butyryl-CoA dehydrogenase: APT56_15355; acyl-CoA dehydrogenase: APT56_12170, APT56_14855, APT56_21345; long-chain-acyl-CoA dehydrogenase: APT56_07450; acyl-CoA dehydrogenase: APT56_20005.
22) trans-Hex-2-enoyl-CoA <=> (S)-Hydroxyhexanoyl-CoA. (S)-Hydroxyhexanoyl-CoA <=> trans-Hex-2-enoyl-CoA + H2O (R04749, EC 4.2.1.17). Catalysed by enoyl-CoA hydratase: APT56_02135; 3-hydroxyacyl-CoA dehydrogenase / enoyl-CoA hydratase / 3-hydroxybutyryl-CoA epimerase: APT56_20015.
23) (S)-Hydroxyhexanoyl-CoA <=> 3-Oxohexanoyl-CoA. (S)-Hydroxyhexanoyl-CoA + NAD+ <=> 3-Oxohexanoyl-CoA + NADH + H+ (R04748, EC 1.1.1.35). Catalysed by 3-hydroxyacyl-CoA dehydrogenase / enoyl-CoA hydratase / 3-hydroxybutyryl-CoA epimerase: APT56_20015; 3-hydroxyacyl-CoA dehydrogenase: APT56_16315, APT56_20025.
24) 3-Oxohexanoyl-CoA <=> Butanoyl-CoA + Acetyl-CoA. Acetyl-CoA + Butanoyl-CoA <=> CoA + 3-Oxohexanoyl-CoA (R01177, EC 2.3.1.16, 2.3.1.9). Catalysed by acetyl-CoA C-acetyltransferase: APT56_00825, APT56_11300, APT56_19020, APT56_19055, APT56_20010, APT56_21335; acetyl-CoA acyltransferase: APT56_16320, APT56_17610, APT56_20030, APT56_26300.
25) Butanoyl-CoA => Crotonoyl-CoA. Butanoyl-CoA + FAD <=> FADH2 + Crotonoyl-CoA (R01175, EC 1.3.8.1, 1.3.8.7, 1.3.99.-). Catalysed by butyryl-CoA dehydrogenase: APT56_15355; acyl-CoA dehydrogenase: APT56_12170, APT56_14855, APT56_21345; acyl-CoA dehydrogenase: APT56_20005.
26) Crotonoyl-CoA <=> (S)-3-Hydroxybutanoyl-CoA. (S)-3-Hydroxybutanoyl-CoA <=> Crotonoyl-CoA + H2O (R03026, EC 4.2.1.17). Catalysed by enoyl-CoA hydratase: APT56_02135; 3-hydroxyacyl-CoA dehydrogenase / enoyl-CoA hydratase / 3-hydroxybutyryl-CoA epimerase: APT56_20015.
27) (S)-3-Hydroxybutanoyl-CoA <=> Acetoacetyl-CoA. (S)-3-Hydroxybutanoyl-CoA + NAD+ <=> Acetoacetyl-CoA + NADH + H+ (R01975, EC 1.1.1.35). Catalysed by 3-hydroxyacyl-CoA dehydrogenase / enoyl-CoA hydratase / 3-hydroxybutyryl-CoA epimerase: APT56_20015; 3-hydroxyacyl-CoA dehydrogenase: APT56_16315, APT56_20025.
28) Acetoacetyl-CoA <=> Acetyl-CoA. 2 Acetyl-CoA <=> CoA + Acetoacetyl-CoA (R00238, EC 2.3.1.16, 2.3.1.9). Catalysed by acetyl-CoA C-acetyltransferase: APT56_00825, APT56_11300, APT56_19020, APT56_19055, APT56_20010, APT56_21335; acetyl-CoA acyltransferase: APT56_16320, APT56_17610, APT56_20030, APT56_26300.

## Further reactions
* Hexadecanoic acid <=> Palmitoyl-CoA. ATP + Hexadecanoic acid + CoA <=> AMP + Palmitoyl-CoA + Diphosphate (R01280, EC 6.2.1.3). Catalysed by long-chain-fatty-acid---CoA ligase: APT56_04460, APT56_04765, APT56_17615, APT56_20045, APT56_26880.
* (S)-3-Hydroxybutanoyl-CoA <=> (R)-3-Hydroxybutanoyl-CoA (R03276, EC 5.1.2.3). Catalysed by 3-hydroxyacyl-CoA dehydrogenase / enoyl-CoA hydratase / 3-hydroxybutyryl-CoA epimerase: APT56_20015.
* Glutaryl-CoA => Crotonoyl-CoA. Glutaryl-CoA + FAD <=> FADH2 + Crotonoyl-CoA + CO2 (R02487, EC 1.3.8.6). Catalysed by glutaryl-CoA dehydrogenase: APT56_22145.
* Primary alcohol <=> Aldehyde. Primary alcohol + NAD+ <=> Aldehyde + NADH + H+ (R00623, EC 1.1.1.1). Catalysed by S-(hydroxymethyl)glutathione dehydrogenase / alcohol dehydrogenase: APT56_01645; alcohol dehydrogenase, propanol-preferring: APT56_14525, APT56_22115.
* Aldehyde <=> Fatty acid. Aldehyde + NAD+ + H2O <=> Fatty acid + NADH + H+ (R00631, EC 1.2.1.3). Catalysed by aldehyde dehydrogenase (NAD+): APT56_11500.
* Oxidized rubredoxin => Reduced rubredoxin. 2 Reduced rubredoxin + NAD+ + H+ <=> 2 Oxidized rubredoxin + NADH (R02000, EC 1.18.1.3). Catalysed by 3-phenylpropionate/trans-cinnamate dioxygenase ferredoxin reductase component: APT56_13975.

## Modules complete in this genome
* beta-Oxidation, acyl-CoA synthesis (M00086)
* beta-Oxidation (M00087)
